Organism: Triticum aestivum
Source: MapMan bin assignment (PLAZA 5.0)

Phosphoglycerate dehydrogenase (8):
- LOC123166656 (D-3-phosphoglycerate dehydrogenase 3, chloroplastic)
- LOC123190747 (D-3-phosphoglycerate dehydrogenase 1, chloroplastic)
- LOC123149377 (D-3-phosphoglycerate dehydrogenase 3, chloroplastic)
- LOC123181697 (D-3-phosphoglycerate dehydrogenase 3, chloroplastic)
- LOC123052547 (D-3-phosphoglycerate dehydrogenase 3, chloroplastic)
- LOC123060717 (D-3-phosphoglycerate dehydrogenase 3, chloroplastic)
- LOC123159608 (D-3-phosphoglycerate dehydrogenase 3, chloroplastic)
- LOC123128760 (D-3-phosphoglycerate dehydrogenase 3, chloroplastic)

Phosphoserine aminotransferase (3):
LOC123098468, LOC123084884, LOC123093205

Phosphoserine phosphatase (6):
LOC123048926 LOC123152050 LOC123160685 LOC123168806 LOC123187801 TraesCS2B03G0425200

MapMan bin: Amino acid metabolism > biosynthesis > serine family > non-photorespiratory serine
Identifier: 4.1.4.1
Parent bin: Amino acid metabolism > biosynthesis > serine family
Child terms with annotated genes: Amino acid metabolism > biosynthesis > serine family > non-photorespiratory serine > phosphoglycerate dehydrogenase (8); Amino acid metabolism > biosynthesis > serine family > non-photorespiratory serine > phosphoserine aminotransferase (3); Amino acid metabolism > biosynthesis > serine family > non-photorespiratory serine > phosphoserine phosphatase (6)
